Organism: Daucus carota
Source: MapMan bin assignment (PLAZA 5.0)

Genes assigned to this bin (3):
- DCAR_008415
- DCAR_021534
- DCAR_018833

MapMan bin: Carbohydrate metabolism > nucleotide sugar biosynthesis > UDP-D-glucose 4-epimerase
Identifier: 3.13.8
Parent bin: Carbohydrate metabolism > nucleotide sugar biosynthesis
